Organism: Xanthomonas graminis pv. arrhenatheri LMG 727. Proteins placed by automatic annotation (unreviewed entries).

Other members. Genes: XTALMG727_3318 (A0A0K3A1J6), phbC (XTALMG727_3317, A0A0K3A3V0)

Pathway: poly-(R)-3-hydroxybutanoate biosynthesis (biopolymer metabolism) in Xanthomonas graminis pv. arrhenatheri LMG 727.
